AGORA2 Fusobacterium necrophorum subsp funduliforme Fnf 1007: Histidine metabolism
Organism: Fusobacterium necrophorum subsp funduliforme Fnf 1007
6 reactions and 10 genes.

1. Histidase, EC 4.3.1.3
   L-histidine => Ammonium + Urocanate  (cytosol)
   Genes: HMPREF1127_RS03700 or WP_005961130.1

2. Urocanase, EC 4.2.1.49
   H2O + Urocanate => 4-Imidazolone-5-propanoate  (cytosol)
   Genes: WP_005961122.1 or HMPREF1127_RS03705

3. Imidazolonepropionase, EC 3.5.2.7
   4-Imidazolone-5-propanoate + H2O => N-Formimidoyl-L-glutamate + H+  (cytosol)
   Genes: HMPREF1127_RS05140 or WP_005961416.1

4. formimidoylglutamase, EC 3.5.3.8
   N-Formimidoyl-L-glutamate + H2O + H+ => Formamide + L-glutamate  (cytosol)
   Genes: HMPREF1127_RS06850 or HMPREF1127_RS05705

5. histidinol-phosphatase, EC 3.1.3.15
   H2O + L-Histidinol phosphate => L-Histidinol + phosphate  (cytosol)
   Genes: 1161424.3.1527_11.peg

6. N-Formyl-L-aspartate amidohydrolase
   H2O + N-Formyl-L-aspartate <=> L-aspartate + Formate  (cytosol)
   Genes: HMPREF1127_RS05860